(R)-mevalonate biosynthesis in Coccomyxa subellipsoidea C-169

Class: Metabolic intermediate biosynthesis. Proteins placed by automatic annotation (unreviewed entries).

Sub-pathway: (R)-mevalonate from acetyl-CoA
Step 2 of 3: hydroxymethylglutaryl-CoA synthase (EC 2.3.3.10). Genes: COCSUDRAFT_27385 (I0Z4X8)
  acetoacetyl-CoA + acetyl-CoA + H2O = (3S)-3-hydroxy-3-methylglutaryl-CoA + CoA + H(+) [RHEA:10188]
